Valine, leucine, and isoleucine metabolism in Neptunomonas antarctica S3 22
Subsystem of EMBL GEMs Neptunomonas antarctica S3 22, a genome-scale metabolic model of Neptunomonas antarctica S3 22. It holds 20 reactions and 20 genes.
The model file names no subsystems; reactions are grouped by the subsystem or pathway that their identifiers have in BiGG, VMH, KEGG or MetaCyc, so a group may be only a fragment of its pathway.

1. 3-hydroxyisobutyryl-CoA hydrolase, EC 3.1.2.4
   H2O + (S)-3-Hydroxyisobutyryl-CoA → Coenzyme A + H+ + 3-Hydroxy-2-methylpropanoate  (cytosol)

2. 3-hydroxyisobutyrate dehydrogenase, EC 1.1.1.35
   Nicotinamide adenine dinucleotide + 3-Hydroxy-2-methylpropanoate → H+ + Nicotinamide adenine dinucleotide - reduced + (S)-Methylmalonate semialdehyde  (cytosol)
   Genes: WP_054341023.1 or WP_054342248.1

3. Acetolactate synthase, EC 2.2.1.6
   H+ + 2 Pyruvate → (S)-2-Acetolactate + CO2  (cytosol)
   Genes: WP_054343550.1 or (WP_054341881.1 and WP_054341882.1)

4. Ketol-acid reductoisomerase (2,3-dihydroxy-3-methylbutanoate), EC 1.1.1.86
   (R)-2,3-Dihydroxy-3-methylbutanoate + Nicotinamide adenine dinucleotide phosphate ⇌ (S)-2-Acetolactate + H+ + Nicotinamide adenine dinucleotide phosphate - reduced  (cytosol)
   Genes: WP_054341221.1

5. Acyl CoA dehydrogenase  isobutyryl CoA, EC 1.3.99.2
   O2 + 2 Isobutyryl-CoA → 2 H2O + 2 2-Methylprop-2-enoyl-CoA  (cytosol)
   Genes: WP_054341026.1

6. Dihydroxy-acid dehydratase (2,3-dihydroxy-3-methylbutanoate), EC 4.2.1.9
   (R)-2,3-Dihydroxy-3-methylbutanoate → 3-Methyl-2-oxobutanoate + H2O  (cytosol)
   Genes: WP_054340830.1 or WP_054341357.1 or WP_054342613.1

7. 2-isopropylmalate synthase, EC 2.3.3.13
   3-Methyl-2-oxobutanoate + Acetyl-CoA + H2O → 3-Carboxy-3-hydroxy-4-methylpentanoate + Coenzyme A + H+  (cytosol)
   Genes: WP_054342919.1 or WP_054343281.1

8. 2-isopropylmalate hydratase, EC 4.2.1.33
   2-Isopropylmaleate + H2O ⇌ 3-Carboxy-3-hydroxy-4-methylpentanoate  (cytosol)
   Genes: WP_054342230.1 and WP_054342231.1

9. Valine dehydrogenase, EC 1.4.1.23, 1.4.1.9
   H2O + Nicotinamide adenine dinucleotide + L-Valine ⇌ 3-Methyl-2-oxobutanoate + H+ + Nicotinamide adenine dinucleotide - reduced + Ammonium  (cytosol)
   Genes: WP_054343382.1

10. Valine transaminase, EC 2.6.1.6
   2-Oxoglutarate + L-Valine ⇌ 3-Methyl-2-oxobutanoate + L-Glutamate  (cytosol)
   Genes: WP_054342623.1

11. Isoleucine transaminase, EC 2.6.1.42
   2-Oxoglutarate + L-Isoleucine ⇌ (S)-3-Methyl-2-oxopentanoate + L-Glutamate  (cytosol)
   Genes: WP_054342623.1

12. Leucine transaminase, EC 2.6.1.67
   2-Oxoglutarate + L-Leucine ⇌ 4-Methyl-2-oxopentanoate + L-Glutamate  (cytosol)
   Genes: WP_054342623.1

13. L leucine dehydrogenase, EC 1.4.1.9
   H2O + L-Leucine + Nicotinamide adenine dinucleotide ⇌ 4-Methyl-2-oxopentanoate + H+ + Nicotinamide adenine dinucleotide - reduced + Ammonium  (cytosol)
   Genes: WP_054343382.1

14. 3-isopropylmalate dehydrogenase, EC 1.1.1.85
   3-Carboxy-2-hydroxy-4-methylpentanoate + Nicotinamide adenine dinucleotide → 3-Carboxy-4-methyl-2-oxopentanoate + H+ + Nicotinamide adenine dinucleotide - reduced  (cytosol)
   Genes: WP_054342229.1

15. 2-Oxo-4-methyl-3-carboxypentanoate decarboxylation, EC 1.1.1.85
   3-Carboxy-4-methyl-2-oxopentanoate + H+ → 4-Methyl-2-oxopentanoate + CO2  (cytosol)
   Genes: none (spontaneous)

16. 3-isopropylmalate dehydratase, EC 4.2.1.33
   3-Carboxy-2-hydroxy-4-methylpentanoate ⇌ 2-Isopropylmaleate + H2O  (cytosol)
   Genes: WP_054342230.1 and WP_054342231.1

17. L-threonine deaminase, EC 4.3.1.19
   L-Threonine → 2-Oxobutanoate + Ammonium  (cytosol)
   Genes: WP_054340460.1 or WP_054340677.1 or WP_054341105.1

18. 2-aceto-2-hydroxybutanoate synthase, EC 2.2.1.6
   2-Oxobutanoate + H+ + Pyruvate → (S)-2-Aceto-2-hydroxybutanoate + CO2  (cytosol)
   Genes: WP_054341881.1 and WP_054341882.1

19. Ketol-acid reductoisomerase (2-Acetolactate), EC 1.1.1.86
   (S)-2-Aceto-2-hydroxybutanoate + H+ + Nicotinamide adenine dinucleotide phosphate - reduced ⇌ (R)-2,3-Dihydroxy-3-methylpentanoate + Nicotinamide adenine dinucleotide phosphate  (cytosol)
   Genes: WP_054341221.1

20. Dihydroxy-acid dehydratase (2,3-dihydroxy-3-methylpentanoate), EC 4.2.1.9
   (R)-2,3-Dihydroxy-3-methylpentanoate → (S)-3-Methyl-2-oxopentanoate + H2O  (cytosol)
   Genes: WP_054340830.1 or WP_054341357.1 or WP_054342613.1

Genes: WP_054341881.1, WP_054341882.1, WP_054343550.1, WP_054341026.1, WP_054340830.1, WP_054341357.1, WP_054342613.1, WP_054341023.1, WP_054342248.1, WP_054342623.1, WP_054342229.1, WP_054342230.1, WP_054342231.1, WP_054342919.1, WP_054343281.1, WP_054341221.1, WP_054343382.1, WP_054340460.1, WP_054340677.1, WP_054341105.1